One subsystem of AGORA2 Paeniclostridium sordellii W3025, a genome-scale metabolic model of Paeniclostridium sordellii W3025, version 2.01: 4 reactions and 5 genes.
Reactions are grouped by the subsystem they have in other AGORA2 strains.

1. Adenine Phosphoribosyltransferase, EC 2.4.2.7, 2.4.2.8
   Adenine + 5-Phospho-alpha-D-ribose 1-diphosphate → AMP + Diphosphate  (cytoplasm)
   Genes: Paeniclostridium_sordellii_W3025__.RAST.CDS.2956

2. Guanine Phosphoribosyltransferase, EC 2.4.2.22, 2.4.2.7, 2.4.2.8
   Guanine + 5-Phospho-alpha-D-ribose 1-diphosphate → GMP + Diphosphate  (cytoplasm)
   Genes: Paeniclostridium_sordellii_W3025__.RAST.CDS.2707 or Paeniclostridium_sordellii_W3025__.RAST.CDS.2568

3. Hypoxanthine Phosphoribosyltransferase (Hypoxanthine), EC 2.4.2.8
   Hypoxanthine + 5-Phospho-alpha-D-ribose 1-diphosphate → IMP + Diphosphate  (cytoplasm)
   Genes: Paeniclostridium_sordellii_W3025__.RAST.CDS.2707 or Paeniclostridium_sordellii_W3025__.RAST.CDS.2568

4. uracil phosphoribosyltransferase, EC 2.4.2.9
   5-Phospho-alpha-D-ribose 1-diphosphate + uracil → Diphosphate + UMP  (cytoplasm)
   Genes: (Paeniclostridium_sordellii_W3025__.RAST.CDS.3220 or Paeniclostridium_sordellii_W3025__.RAST.CDS.2494) and Paeniclostridium_sordellii_W3025__.RAST.CDS.2494

Genes: Paeniclostridium_sordellii_W3025__.RAST.CDS.2956, Paeniclostridium_sordellii_W3025__.RAST.CDS.2707, Paeniclostridium_sordellii_W3025__.RAST.CDS.2568, Paeniclostridium_sordellii_W3025__.RAST.CDS.3220, Paeniclostridium_sordellii_W3025__.RAST.CDS.2494

Subsystem: Nucleotide salvage pathway